A KEGG organism pathway
Organism: Mycolicibacterium goodii (Prokaryotes > Bacteria > Actinomycetota > Mycolicibacterium)
Genes are placed on KEGG's reference pathway by orthology. The organism may not use every step.

Reactions
  Dolichyl phosphate D-mannose + [Protein]-L-serine => (Man)1 (Ser/Thr)1. Dolichyl phosphate D-mannose + [Protein]-L-serine <=> Dolichyl phosphate + G13027 (R07620, EC 2.4.1.109). Catalysed by dolichyl-phosphate-mannose-protein mannosyltransferase: AFA91_13470.

Name of this pathway: Mannose type O-glycan biosynthesis - Mycolicibacterium goodii
KEGG pathway mgo00515
Class: Metabolism > Glycan biosynthesis and metabolism

Biosynthesis of mammalian O-mannosyl glycans is initiated by the transfer of mannose from mannose-P-Dol to serine or threonine residue, followed by extensions with N-acetylglucosamine (GlcNAc) and galactose (Gal) to generate core M1, M2 and M3 glycans. Core M1 and M2 glycans can then be further attached by fucose residues, sialic acid terminals and sulfatded glucuroinc acid terminals. Core M3 glycan is involved in the synthesis of alpha-dystroglycan, a heavily glycosylated protein found in muscle and brain tissues. Core M3 glycan contains a tandem repeat of ribitol 5-phosphate (Rbo5P) and -alpha3-GlcA-beta3-Xyl- repeating structures. Defects of genes encoding core glycans and modified core M3 glycans are associated with various congenital diseases, such as muscular dystrophies caused by reduced O-mannosylation of alpha-dystroglycan in skeletal muscles.
